A KEGG organism pathway
Organism: Rickettsia australis (Prokaryotes > Bacteria > Alphaproteobacteria > Rickettsia)
Derived from the reference map by orthology, which does not show that the pathway is active here.

## Reactions
* L-Valine <=> 3-Methyl-2-oxobutanoic acid. L-Valine + 2-Oxoglutarate <=> 3-Methyl-2-oxobutanoic acid + L-Glutamate (R01214, EC 2.6.1.42). Catalysed by branched-chain amino acid aminotransferase: MC5_04885.
* Dephospho-CoA => CoA. ATP + Dephospho-CoA <=> ADP + CoA (R00130, EC 2.7.1.24). Catalysed by dephospho-CoA kinase: coaE (MC5_01975).
* CoA + Apo-[acyl-carrier protein] => Acyl-carrier protein + Adenosine 3',5'-bisphosphate. CoA + Apo-[acyl-carrier protein] <=> Adenosine 3',5'-bisphosphate + Acyl-carrier protein (R01625, EC 2.7.8.7). Catalysed by holo-[acyl-carrier protein] synthase: acpS (MC5_03470).

The pathway described above: Pantothenate and CoA biosynthesis - Rickettsia australis
KEGG pathway rau00770
Class: Metabolism > Metabolism of cofactors and vitamins
